DTDP-L-rhamnose biosynthesis in Ramlibacter tataouinensis TTB310

Class: Carbohydrate biosynthesis. Proteins placed by automatic annotation (unreviewed entries).

Member: dTDP-4-dehydrorhamnose 3,5-epimerase (EC 5.1.3.13). Genes: rfbC (Rta_08710, F5XYW5), rfbC (Rta_24840, F5Y1Z8)
  dTDP-4-dehydro-6-deoxy-alpha-D-glucose = dTDP-4-dehydro-beta-L-rhamnose [RHEA:16969]
Member: dTDP-4-dehydrorhamnose reductase (EC 1.1.1.133). Genes: Rta_05050 (F5XVK5), rfbD (Rta_08690, F5XYW3)
  dTDP-beta-L-rhamnose + NADP(+) = dTDP-4-dehydro-beta-L-rhamnose + NADPH + H(+) [RHEA:21796]
